Betaine biosynthesis via choline pathway in Ilumatobacter coccineus YM16-304

Class: Amine and polyamine biosynthesis. Proteins placed by automatic annotation (unreviewed entries).

Sub-pathway: betaine aldehyde from choline (cytochrome c reductase route)
Step 1 of 1: choline dehydrogenase (EC 1.1.99.1). Genes: betA (YM304_24330, A0A6C7E7N4)
  choline + A = betaine aldehyde + AH2 [RHEA:17433]
